# Amino acid metabolism > biosynthesis > aspartate family > aspartate-derived amino acids > lysine > hydroxy-tetrahydrodihydrodipicolinate reductase

Organism: Miscanthus sinensis
Source: MapMan bin assignment (PLAZA 5.0)

Genes assigned to this bin (5):
Misin01G416300 Misin01G416600 Misin02G415800 Misin07G269000 Misin13G149800

Identifier: 4.1.2.2.3.2
Parent bin: Amino acid metabolism > biosynthesis > aspartate family > aspartate-derived amino acids > lysine
